Nitrogen metabolism in Drosophila guanche

Class: Energy metabolism. Proteins placed by automatic annotation (unreviewed entries).

Member: glutamate synthase (NADH) (EC 1.4.1.14). Genes: DGUA_6G009978 (A0A3B0KGL1)
  2 L-glutamate + NAD(+) = L-glutamine + 2-oxoglutarate + NADH + H(+) [RHEA:13753]
